phloridzin biosynthesis

Organism: Zea mays M162W
Source: MaizeGDB_E2P2_M162W E2P2 pathway table (computationally predicted pathway/genome database)

Steps:
1. (E)-4-coumaroyl-CoA + NADPH + H+ => dihydro-4-coumaroyl-CoA + NADP+ (EC 1.3.1.117; RXN-11467)
   no enzyme is linked to this step in the database
2. dihydro-4-coumaroyl-CoA + 3 malonyl-CoA + 3 H+ => phloretin + 4 coenzyme A + 3 CO2 (EC 2.3.1.74; RXN-11468)
   enzyme: chalcone synthase, encoded by Zm00033ab048040, Zm00033ab119110, Zm00033ab210130, Zm00033ab234150
3. UDP-α-D-glucose + phloretin => phlorizin + UDP (EC 2.4.1.357; RXN-11465)
   no enzyme is linked to this step in the database

Genes (4): Zm00033ab048040, Zm00033ab119110, Zm00033ab210130, Zm00033ab234150

Identifier: PWY-6515
Pathway class: Flavonoid Biosynthesis
Expected taxonomic range: Viridiplantae
Expected taxonomic range: Viridiplantae
References: PMID 20356611, 20410591

Summary (from the reference record of this pathway):
phlorizin is a phenylproponoid derivative also known as phloretin 2-beta glucoside, it is a dihydrochalcone and the structure closely resembles the precursors chalcones [PMID 20356611]. phlorizin was first discovered in 1835 as a bitter tasting compound in barks of apple trees. Its distribution in the plant kingdom seems more widely present in the Malus species. Tissue distribution of the compound differs considerably; in Malus pumila and Lithocarpus polystachyus it mainly exists in fruits, in Malus hupehensis it is found in the stem and root barks, young leaves and fruits. The root bark contained more of it than the stem bark [PMID 20410591]. In Malus domestica, 90% of the soluble phenolics in the leaves is that of the dihydrochalcone phlorizin. This compound has been used for medicinal properties for a long time, modern medicine uses it in the control of blood sugar levels, protective agent to the heart from scavenging oxygen free radicals and antioxidant injuries. Studies have also shown that phlorizin has estrogenic and antiestrogenic activities [PMID 20410591]. Dihydrochalcones are related to flavonoids but very less is known about their biosynthetic route, some enzymes have been cloned and it seems to depend on the presence of a dehydrogenase that can convert the substrate p-dihydrocoumaroyl-CoA from 4-coumaroyl-CoA. No phlorizin biosynthesis occurs in Pyrus communis which is a closely related species of apples. This is due to the absence of the enzyme capable of catalyzing the first step of the biosynthesis namely the formation of p-dihydrocoumaroyl-CoA from 4-coumaroyl-CoA.
